Organism: Salinimonas sediminis. Proteins placed by automatic annotation (unreviewed entries).

Sub-pathway: 7,8-dihydroneopterin triphosphate from GTP
Step 1 of 1: GTP cyclohydrolase I (EC 3.5.4.16). Genes: folE (D0Y50_17545, A0A346NR39)
  GTP + H2O = 7,8-dihydroneopterin 3'-triphosphate + formate + H(+) [RHEA:17473]

Pathway: 7,8-dihydroneopterin triphosphate biosynthesis (cofactor biosynthesis) in Salinimonas sediminis.
